# Vesicle trafficking > ER export trafficking > Coat protein II (COPII) coatomer machinery > coat protein recruiting

Organism: Anthoceros agrestis
Source: MapMan bin assignment (PLAZA 5.0)

Vesicle trafficking > ER export trafficking > Coat protein II (COPII) coatomer machinery > coat protein recruiting > small GTPase (Sar1) (2):
AagrBONN_evm.TU.Sc2ySwM_368.1973, AagrBONN_evm.TU.Sc2ySwM_368.1972

Vesicle trafficking > ER export trafficking > Coat protein II (COPII) coatomer machinery > coat protein recruiting > guanyl-nucleotide exchange factor (Sec12) (1):
AagrBONN_evm.TU.Sc2ySwM_344.1223

Vesicle trafficking > ER export trafficking > Coat protein II (COPII) coatomer machinery > coat protein recruiting > Sar1-GTPase-regulating protein (Sec16) (1):
AagrBONN_evm.TU.Sc2ySwM_117.2765

Identifier: 22.1.1.2
Parent bin: Vesicle trafficking > ER export trafficking > Coat protein II (COPII) coatomer machinery
Child terms with annotated genes: Vesicle trafficking > ER export trafficking > Coat protein II (COPII) coatomer machinery > coat protein recruiting > small GTPase (Sar1) (2); Vesicle trafficking > ER export trafficking > Coat protein II (COPII) coatomer machinery > coat protein recruiting > guanyl-nucleotide exchange factor (Sec12) (1); Vesicle trafficking > ER export trafficking > Coat protein II (COPII) coatomer machinery > coat protein recruiting > Sar1-GTPase-regulating protein (Sec16) (1)
